Warburg effect modulated by deubiquitinating enzymes and their substrates
Equus caballus pathway, WikiPathways WP5216
This pathway was inferred from Homo sapiens pathway WP5216.gpml (WP5216_r126981) with a 96.0% conversion rate.
Classified as: glycolysis pathway; cancer

Even in the presence of oxygen, cancer cells convert glucose to lactate as their main source for energy production, instead of using the citric acid cycle and oxidative phosphorylation. This process is called the Warburg effect. This pathway shows the effects deubiquitinating enzymes (DUBs) and their substrates have. DUBs free proteins of their ubiquitin chain, so that the proteins can resume their function in the cells rather than be degraded by the ubiquitin-proteasome system (UPS). 
The deubiquitination of VHL via OTUD6B (part of a DUB subfamily) represses HIF-1α, whereas the direct deubiquitination of HIF-1a via DUBs leads to the increased expression of GLUT1 and VEGF. The transcription factor c-Myc helps regulate gene expression involved in the glucose metabolism (e.g., GLUT1, HK2, LDHA) and is stabilised by ubiquitin-specific proteases.  The PI3K/Akt pathway is also upregulated by deubiquitination of VEGF and Akt. This entails cell growth and apoptosis regulation, as well as promoted glucose transport to cancer cells and activating mTor, which improves glycolysis.
It is shown in this pathway, how deubiquitinating enzymes play an important role in stabilizing different proteins, acting as oncoproteins and tumor suppressors equally.
This pathway is based on figure 3 featured in “Regulation of Cancer Metabolism by Deubiquitinating Enzymes: The Warburg Effect” by So-Hee Kim and Kwang-Hyun Baek.

Steps of the pathway (the order is not curated; it follows the arrows of the diagram):
1. (OTUB2, OTUD7B, OTUD6B, USP19) modifies HIF1A (deubiquitination)
2. HIF1A leads to SLC2A1
3. (OTUB2, USP19, USP37) modifies SLC2A1 (deubiquitination)
4. USP37 -- OTUB2
5. USP19 modifies VEGFA (deubiquitination)
6. VEGFA binds KDR
7. KDR leads to PIK3CA
8. PIK3CA leads to AKT1
9. AKT1 leads to SLC2A1
10. AKT1 leads to HK2
11. AKT1 inhibits FOXO1
12. AKT1 leads to MTOR
13. MTOR leads to HIF1A
14. OTUD6B modifies VHL (deubiquitination)
15. VHL inhibits HIF1A
16. Glucose leads to Glucose (catalysed by SLC2A1)
17. Glucose leads to G6P (catalysed by HK2)
18. G6P leads to Glucose (catalysed by G6PC1)
19. G6P leads to F6P
20. F6P leads to F1,6BP
21. F1,6BP leads to F6P (catalysed by FBP1)
22. F1,6BP leads to GA3P
23. GA3P leads to 1,3-BPG
24. 1,3-BPG leads to 3PG (catalysed by PGK1 {Ac})
25. 3PG leads to 2PG (catalysed by PGAM1)
26. 2PG leads to PEP
27. PEP leads to Pyruvate [mitochondria]
28. PEP leads to Pyruvate
29. Pyruvate leads to Lactate (catalysed by LDHA)
30. (USP28, USP37, OTUB2) modifies MYC
31. MYC -> SLC2A1 (transcription/translation)
32. MYC -> HK2 (transcription/translation)
33. USP7 modifies G6PC1 (deubiquitination)
34. USP7 modifies FOXO1 (deubiquitination)
35. FOXO1 leads to G6PC1
36. OTUB2 modifies AKT1 (deubiquitination)
37. OTUB2 modifies HK2 (deubiquitination)
38. OTUB2 modifies MTOR (deubiquitination)
39. USP44 modifies FBP1 (deubiquitination)
40. USP7 modifies SIRT7 (deubiquitination)
41. OTUB2 [nucleus] modifies U2AF2 [nucleus] (deubiquitination)
42. U2AF2 [nucleus] inhibits PGK1 {Ac}
43. PGK1 {Ac} modifies PGK1 (catalysed by SIRT7)
44. OTUB2 modifies PGK1 {Ac} (deubiquitination)
45. OTUB2 modifies PGAM1 (deubiquitination)
46. (OTUB2, OTUD7B, OTUD6B, USP19) modifies HIF1A (deubiqitination)
47. HIF1A -> LDHA (transcription/translation)
48. (USP28, USP37, OTUB2) modifies MYC (deubiquitination)
49. MYC -> LDHA (transcription/translation)
50. USP37 modifies LDHA (deubiquitination)

Gene products (26): SIRT7, OTUB2, FOXO1, AKT1, HK2, USP7, OTUD6B, MYC, PGK1, LDHA, SLC2A1, USP28, VHL, FBP1, PIK3CA, PGAM1, USP44, OTUD7B, MTOR, HIF1A, USP19, G6PC1, U2AF2, VEGFA, USP37, KDR

Small molecules: F1,6BP (ChEBI 32966), GA3P (ChEBI 17138), 1,3-BPG (ChEBI 89363), 3PG (ChEBI 17050), Pyruvate (ChEBI 15361), Lactate (ChEBI 24996), Glucose (ChEBI 4167), PEP (ChEBI 18021), G6P (ChEBI 4170), F6P (ChEBI 61527), 2PG (ChEBI 24344)

Literature for components:
- PIK3CA: PMID 30742905
- PEP: PMID 21591214
- VEGFA: PMID 23216836
References:
- So-Hee Kim:
Kwang-hyun Baek (2021) Regulation of Cancer Metabolism by Deubiquitinating Enzymes: The Warburg Effect https://doi.org/10.3390/IJMS22126173. DOI 10.3390/IJMS22126173
- Behrman EJ et al. (2008) Phosphoenolpyruvate: An end to hand-waving. Biochem Mol Biol Educ. PMID 21591214
- Claesson-Welsh L et al. (2013) VEGFA and tumour angiogenesis. J Intern Med. PMID 23216836
- Arafeh R et al. (2019) PIK3CA in cancer: The past 30 years. Semin Cancer Biol. PMID 30742905